A KEGG organism pathway
Organism: Peptacetobacter hiranonis (Prokaryotes > Bacteria > Clostridia > Peptacetobacter)
Projected from a reference pathway through KEGG orthologs, so not all of it need apply to this organism.

[Reactions]
  Phosphatidate => CDP-diacylglycerol. CTP + Phosphatidate <=> Diphosphate + CDP-diacylglycerol (R01799, EC 2.7.7.41). Catalysed by phosphatidate cytidylyltransferase: cdsA (KGNDJEFE_01425).
  1,2-Diacyl-sn-glycerol => Phosphatidate. ATP + 1,2-Diacyl-sn-glycerol <=> ADP + Phosphatidate (R02240, EC 2.7.1.107). Catalysed by diacylglycerol kinase (ATP): dgkA (KGNDJEFE_01841); diacylglycerol kinase (ATP): dagK (KGNDJEFE_01542).
  sn-Glycerol 3-phosphate <=> Glycerone phosphate. sn-Glycerol 3-phosphate + NAD+ <=> Glycerone phosphate + NADH + H+ (R00842, EC 1.1.1.94). Catalysed by glycerol-3-phosphate dehydrogenase (NAD(P)+): gpsA (KGNDJEFE_00839).
  1-Acyl-sn-glycerol 3-phosphate => Phosphatidate. Phosphatidate + CoA <=> 1-Acyl-sn-glycerol 3-phosphate + Acyl-CoA (R02241, EC 2.3.1.51). Catalysed by 1-acyl-sn-glycerol-3-phosphate acyltransferase: KGNDJEFE_01182, plsC (KGNDJEFE_01307).
  sn-Glycerol 3-phosphate <=> Glycerone phosphate. sn-Glycerol 3-phosphate + NADP+ <=> Glycerone phosphate + NADPH + H+ (R00844, EC 1.1.1.94). Catalysed by glycerol-3-phosphate dehydrogenase (NAD(P)+): gpsA.
  sn-Glycerol 3-phosphate => 1-Acyl-sn-glycerol 3-phosphate. Acyl phosphate + sn-Glycerol 3-phosphate <=> 1-Acyl-sn-glycerol 3-phosphate + Orthophosphate (R12241, EC 2.3.1.275). Catalysed by acyl phosphate:glycerol-3-phosphate acyltransferase: plsY (KGNDJEFE_00838).
  CDP-diacylglycerol => Phosphatidylglycerophosphate. CDP-diacylglycerol + sn-Glycerol 3-phosphate <=> CMP + Phosphatidylglycerophosphate (R01801, EC 2.7.8.5). Catalysed by CDP-diacylglycerol---glycerol-3-phosphate 3-phosphatidyltransferase: pgsA (KGNDJEFE_01474).
  Phosphatidylglycerol => Cardiolipin. 2 Phosphatidylglycerol <=> Cardiolipin + Glycerol (R07390, EC 2.7.8.-). Catalysed by cardiolipin synthase A/B: clsA (KGNDJEFE_00451).

This pathway is Glycerophospholipid metabolism - Peptacetobacter hiranonis.
KEGG pathway phx00564
Class: Metabolism > Lipid metabolism
